# hormone metabolism > auxin > synthesis-degradation

Organism: Eucalyptus grandis
Source: MapMan bin assignment (MapMan 3, Phytozome 201)

Genes assigned to this bin (1):
- beta-indole-3-acetonitrile

Identifier: 17.2.1.1001
Parent bin: hormone metabolism > auxin > synthesis-degradation
